A KEGG organism pathway
Organism: Enterobacter hormaechei subsp. hormaechei (Prokaryotes > Bacteria > Enterobacteria > Enterobacter)
Derived from the reference map by orthology, which does not show that the pathway is active here.

Reaction sequence 1
(1) D-Galactose <=> alpha-D-Galactose (R10619, EC 5.1.3.3). Catalysed by aldose 1-epimerase: galM (LI64_06905).
(2) alpha-D-Galactose => alpha-D-Galactose 1-phosphate. ATP + alpha-D-Galactose <=> ADP + alpha-D-Galactose 1-phosphate (R01092, EC 2.7.1.6). Catalysed by galactokinase: LI64_06910.
(3) alpha-D-Galactose 1-phosphate + UDP-glucose <=> UDP-alpha-D-galactose + D-Glucose 1-phosphate. UDP-glucose + alpha-D-Galactose 1-phosphate <=> D-Glucose 1-phosphate + UDP-alpha-D-galactose (R00955, EC 2.7.7.12). Catalysed by UDPglucose--hexose-1-phosphate uridylyltransferase: LI64_06915.
(4) UDP-alpha-D-galactose <=> UDP-glucose. UDP-glucose <=> UDP-alpha-D-galactose (R00291, EC 5.1.3.2). Catalysed by UDP-glucose 4-epimerase: LI64_06920, LI64_13865.

Reaction sequence 2
(1) D-Galactonate => 2-Dehydro-3-deoxy-D-galactonate. D-Galactonate <=> 2-Dehydro-3-deoxy-D-galactonate + H2O (R03033, EC 4.2.1.6). Catalysed by galactonate dehydratase: LI64_00075.
(2) 2-Dehydro-3-deoxy-D-galactonate => 2-Dehydro-3-deoxy-6-phospho-D-galactonate. ATP + 2-Dehydro-3-deoxy-D-galactonate <=> ADP + 2-Dehydro-3-deoxy-6-phospho-D-galactonate (R03387, EC 2.7.1.58). Catalysed by 2-dehydro-3-deoxygalactonokinase: LI64_00065.
(3) 2-Dehydro-3-deoxy-6-phospho-D-galactonate => D-Glyceraldehyde 3-phosphate. 2-Dehydro-3-deoxy-6-phospho-D-galactonate <=> Pyruvate + D-Glyceraldehyde 3-phosphate (R01064, EC 4.1.2.21). Catalysed by 2-dehydro-3-deoxyphosphogalactonate aldolase: LI64_00070.
(4) D-Glyceraldehyde 3-phosphate => 3-Phospho-D-glyceroyl phosphate. D-Glyceraldehyde 3-phosphate + Orthophosphate + NAD+ <=> 3-Phospho-D-glyceroyl phosphate + NADH + H+ (R01061, EC 1.2.1.12). Catalysed by glyceraldehyde 3-phosphate dehydrogenase (phosphorylating): LI64_08920, LI64_12655.
(5) 3-Phospho-D-glyceroyl phosphate => 3-Phospho-D-glycerate. ATP + 3-Phospho-D-glycerate <=> ADP + 3-Phospho-D-glyceroyl phosphate (R01512, EC 2.7.2.3). Catalysed by phosphoglycerate kinase: LI64_17505.

Further reactions
- D-Tagatose 6-phosphate <=> D-Tagatose 1,6-bisphosphate. D-Tagatose 6-phosphate + ATP <=> D-Tagatose 1,6-bisphosphate + ADP (R03236, EC 2.7.1.11). Catalysed by 6-phosphofructokinase 1: LI64_21395; 6-phosphofructokinase 2: LI64_09190.
- D-Tagatose 1,6-bisphosphate <=> Glycerone phosphate + D-Glyceraldehyde 3-phosphate (R01069, EC 4.1.2.40). Catalysed by tagatose 1,6-diphosphate aldolase GatY/KbaY: kbaY (LI64_18845); D-tagatose-1,6-bisphosphate aldolase subunit GatZ/KbaZ: LI64_18850.
- D-Tagatose 6-phosphate <=> D-Tagatose 1,6-bisphosphate. CTP + D-Tagatose 6-phosphate <=> CDP + D-Tagatose 1,6-bisphosphate (R03237, EC 2.7.1.11). Catalysed by 6-phosphofructokinase 1: LI64_21395; 6-phosphofructokinase 2: LI64_09190.
- D-Tagatose 6-phosphate <=> D-Tagatose 1,6-bisphosphate. UTP + D-Tagatose 6-phosphate <=> UDP + D-Tagatose 1,6-bisphosphate (R03238, EC 2.7.1.11). Catalysed by 6-phosphofructokinase 1: LI64_21395; 6-phosphofructokinase 2: LI64_09190.
- D-Tagatose 6-phosphate <=> D-Tagatose 1,6-bisphosphate. ITP + D-Tagatose 6-phosphate <=> IDP + D-Tagatose 1,6-bisphosphate (R03239, EC 2.7.1.11). Catalysed by 6-phosphofructokinase 1: LI64_21395; 6-phosphofructokinase 2: LI64_09190.
- Galactitol => Galactitol 1-phosphate. Galactitol + Protein N(pi)-phospho-L-histidine <=> Galactitol 1-phosphate + Protein histidine (R05570, EC 2.7.1.200). Catalysed by galactitol PTS system EIIA component: LI64_18855; galactitol PTS system EIIB component: LI64_18860; galactitol PTS system EIIC component: LI64_18865.
- Galactitol 1-phosphate => D-Tagatose 6-phosphate. Galactitol 1-phosphate + NAD+ <=> D-Tagatose 6-phosphate + NADH + H+ (R05571, EC 1.1.1.251). Catalysed by galactitol-1-phosphate 5-dehydrogenase: LI64_18870.
- D-Galactose <=> D-Tagatose (R13545, EC 5.3.1.4). Catalysed by L-arabinose isomerase: LI64_03605.
- Lactose => alpha-D-Glucose + D-Galactose. Lactose + H2O <=> alpha-D-Glucose + D-Galactose (R01678, EC 3.2.1.23). Catalysed by beta-galactosidase: lacZ (LI64_05240), lacZ (LI64_18105).
- alpha-D-Glucose <=> alpha-D-Glucose 6-phosphate. ATP + alpha-D-Glucose <=> ADP + alpha-D-Glucose 6-phosphate (R01786, EC 2.7.1.2). Catalysed by glucokinase: glk (LI64_15100).
- Galactan => D-Galactose. Galactan + H2O <=> D-Galactose + Galactan (R01105, EC 3.2.1.23). Catalysed by beta-galactosidase: lacZ.
- Sucrose => D-Glucose + D-Fructose. Sucrose + H2O <=> D-Fructose + D-Glucose (R00801, EC 3.2.1.20, 3.2.1.26). Catalysed by alpha-glucosidase: LI64_04870, LI64_07275; beta-fructofuranosidase: LI64_11130.
- Raffinose => Melibiose. Raffinose + H2O <=> Melibiose + D-Fructose (R02410, EC 3.2.1.26). Catalysed by beta-fructofuranosidase: LI64_11130.
- Stachyose => D-Gal alpha 1->6D-Gal alpha 1->6D-Glucose. Stachyose + H2O <=> D-Gal alpha 1->6D-Gal alpha 1->6D-Glucose + D-Fructose (R03635, EC 3.2.1.26). Catalysed by beta-fructofuranosidase: LI64_11130.
- D-Glucose 1-phosphate <=> UDP-glucose. UTP + D-Glucose 1-phosphate <=> Diphosphate + UDP-glucose (R00289, EC 2.7.7.9). Catalysed by UTP--glucose-1-phosphate uridylyltransferase: LI64_12235, LI64_13905.
- D-Glucose 1-phosphate <=> alpha-D-Glucose 6-phosphate (R00959, EC 5.4.2.2). Catalysed by phosphoglucomutase: LI64_06635.

Compounds on the reference map, across all species
UDP-glucose; D-Glucose; UDP-alpha-D-galactose; D-Fructose 6-phosphate; Sucrose; D-Fructose; D-Glucose 1-phosphate; Glycerone phosphate; Glycerol; D-Glyceraldehyde 3-phosphate; D-Galactose; myo-Inositol; D-Mannose; Lactose; alpha-D-Glucose; alpha-D-Galactose 1-phosphate; Raffinose; D-Glyceraldehyde; alpha-D-Glucose 6-phosphate; D-Sorbitol; D-Tagatose; D-Galactonate; alpha-D-Galactose; D-Tagatose 6-phosphate; D-Galactose 6-phosphate; N-Acetyl-D-galactosamine; 2-Dehydro-3-deoxy-D-galactonate; alpha-D-Galactosyl-(1->3)-1D-myo-inositol; 2-Dehydro-3-deoxy-6-phospho-D-galactonate; Stachyose; Galactitol; D-Galactosamine; D-Galactono-1,5-lactone; D-Galactono-1,4-lactone; UDP-alpha-D-galactofuranose; D-Tagatose 1,6-bisphosphate; Lactose 6'-phosphate; Melibiitol; Epimelibiose; 3-beta-D-Galactosyl-sn-glycerol; Melibiose; D-Gal alpha 1->6D-Gal alpha 1->6D-Glucose; Galactan; Galactitol 1-phosphate; N-Acetyl-D-galactosamine 6-phosphate; D-Galactosamine 6-phosphate

This pathway is Galactose metabolism - Enterobacter hormaechei subsp. hormaechei.
KEGG pathway eclz00052
Class: Metabolism > Carbohydrate metabolism

Modules complete in this genome
- Galactonate degradation, De Ley-Doudoroff pathway, galactonate => glycerate-3P (M00552)
- Galactose degradation, Leloir pathway, galactose => alpha-D-glucose-1P (M00632)
- UDP-Gal biosynthesis, Gal => UDP-Gal (M00554)

Related pathways
- Glycolysis / Gluconeogenesis; Pentose phosphate pathway; Pentose and glucuronate interconversions; Fructose and mannose metabolism; Amino sugar and nucleotide sugar metabolism
